# Nutrient uptake > nitrogen assimilation > nitrate uptake system > signalling factor (NRG2)

Organism: Cucumis sativus L.
Source: MapMan bin assignment (PLAZA 5.0)

Genes assigned to this bin (1):
- CsaV3_6G008620

Identifier: 25.1.2.2
Parent bin: Nutrient uptake > nitrogen assimilation > nitrate uptake system
